Organism: Oryza alta
Source: MapMan bin assignment (PLAZA 5.0)

Genes assigned to this bin (6):
GWHGAZTO021570, GWHGAZTO032051, GWHGAZTO032990, GWHGAZTO046038, GWHGAZTO073192, GWHGAZTO082034

MapMan bin: RNA processing > messenger ribonucleoparticle (mRNP) export > TREX/THO mRNP trafficking complex > regulatory mRNA export factor (ZC11A)
Identifier: 16.10.1.6
Parent bin: RNA processing > messenger ribonucleoparticle (mRNP) export > TREX/THO mRNP trafficking complex
